Pathway: Pyruvate metabolism - Prescottella defluvii
KEGG pathway pdef00620
Organism: Prescottella defluvii (Prokaryotes > Bacteria > Actinomycetota > Prescottella)
The steps and any description are KEGG's general ones. This genome's genes are matched to them by orthology.
Class: Metabolism > Carbohydrate metabolism

## Reactions
  Pyruvate + Thiamin diphosphate => 2-(alpha-Hydroxyethyl)thiamine diphosphate. Pyruvate + Thiamin diphosphate <=> 2-(alpha-Hydroxyethyl)thiamine diphosphate + CO2 (R00014, EC 1.2.4.1). Catalysed by pyruvate dehydrogenase E1 component subunit alpha: pdhA (P9209_01270).
  2-(alpha-Hydroxyethyl)thiamine diphosphate + Enzyme N6-(lipoyl)lysine <=> [Dihydrolipoyllysine-residue acetyltransferase] S-acetyldihydrolipoyllysine + Thiamin diphosphate (R03270, EC 1.2.4.1). Catalysed by pyruvate dehydrogenase E1 component subunit alpha: pdhA.
  Enzyme N6-(dihydrolipoyl)lysine <=> Enzyme N6-(lipoyl)lysine. Enzyme N6-(dihydrolipoyl)lysine + NAD+ <=> Enzyme N6-(lipoyl)lysine + NADH + H+ (R07618, EC 1.8.1.4). Catalysed by dihydrolipoyl dehydrogenase: lpdA (P9209_08940).
  Acetyl phosphate <=> Acetate. ATP + Acetate <=> ADP + Acetyl phosphate (R00315, EC 2.7.2.1). Catalysed by acetate kinase: P9209_08635.
  Pyruvate <=> Phosphoenolpyruvate. ATP + Pyruvate + H2O <=> AMP + Phosphoenolpyruvate + Orthophosphate (R00199, EC 2.7.9.2). Catalysed by pyruvate, water dikinase: P9209_10905.
  Phosphoenolpyruvate => Pyruvate. ATP + Pyruvate <=> ADP + Phosphoenolpyruvate (R00200, EC 2.7.1.40). Catalysed by pyruvate kinase: pyk (P9209_00825), pyk (P9209_17570).
  Acetyl phosphate => Acetate. Acetyl phosphate + H2O <=> Acetate + Orthophosphate (R00317, EC 3.6.1.7). Catalysed by acylphosphatase: P9209_13430.
  Acetyl-CoA => Acetoacetyl-CoA. 2 Acetyl-CoA <=> CoA + Acetoacetyl-CoA (R00238, EC 2.3.1.9). Catalysed by acetyl-CoA C-acetyltransferase: P9209_05580, P9209_05725, P9209_21850, P9209_26820, P9209_27410, P9209_28940.
  Acetate <=> Acetyl-CoA. Succinyl-CoA + Acetate <=> Acetyl-CoA + Succinate (R10343, EC 2.8.3.18). Catalysed by succinyl-CoA:acetate CoA-transferase: P9209_04715.
  Acetyl-CoA => Malonyl-CoA. ATP + Acetyl-CoA + HCO3- <=> ADP + Orthophosphate + Malonyl-CoA (R00742, EC 6.4.1.2). Catalysed by acetyl-CoA/propionyl-CoA carboxylase carboxyl transferase subunit: P9209_14730.
  Acetyl-CoA => alpha-Isopropylmalate. alpha-Isopropylmalate + CoA <=> Acetyl-CoA + 3-Methyl-2-oxobutanoic acid + H2O (R01213, EC 2.3.3.13). Catalysed by 2-isopropylmalate synthase: leuA (P9209_00720).
  Phosphoenolpyruvate => Pyruvate. Nucleoside triphosphate + Pyruvate <=> NDP + Phosphoenolpyruvate (R02320, EC 2.7.1.40). Catalysed by pyruvate kinase: pyk.
  (S)-Malate <=> Oxaloacetate. (S)-Malate + FAD <=> Oxaloacetate + FADH2 (R01257, EC 1.1.5.4). Catalysed by malate dehydrogenase (quinone): P9209_18025, mqo (P9209_22185).
  (S)-Lactate => Acetate. (S)-Lactate + Oxygen <=> Acetate + CO2 + H2O (R00319, EC 1.13.12.4). Catalysed by lactate 2-monooxygenase: P9209_01920.
  Ethanol <=> Acetaldehyde. Ethanol + NADP+ <=> Acetaldehyde + NADPH + H+ (R00746, EC 1.1.1.2). Catalysed by alcohol dehydrogenase (NADP+): P9209_09070.
  Acetaldehyde <=> Acetyl-CoA. Acetaldehyde + CoA + NAD+ <=> Acetyl-CoA + NADH + H+ (R00228, EC 1.2.1.10). Catalysed by acetaldehyde dehydrogenase: P9209_29095.
  Acetaldehyde <=> Acetate. Acetaldehyde + NAD+ + H2O <=> Acetate + NADH + H+ (R00710, EC 1.2.1.3). Catalysed by aldehyde dehydrogenase (NAD+): P9209_10875, P9209_12470, P9209_25170.
  Acetaldehyde <=> Acetate. Acetaldehyde + NADP+ + H2O <=> Acetate + NADPH + H+ (R00711, EC 1.2.1.-). Catalysed by aldehyde dehydrogenase: P9209_16095.
  Ethanol <=> Acetaldehyde. Ethanol + NAD+ <=> Acetaldehyde + NADH + H+ (R00754, EC 1.1.1.1). Catalysed by alcohol dehydrogenase: P9209_05610; S-(hydroxymethyl)glutathione dehydrogenase / alcohol dehydrogenase: P9209_07170, P9209_14715.
  (R)-S-Lactoylglutathione => (R)-Lactate. (R)-S-Lactoylglutathione + H2O <=> Glutathione + (R)-Lactate (R01736, EC 3.1.2.6). Catalysed by hydroxyacylglutathione hydrolase: P9209_20695.

## Compounds on the reference map, across all species
Pyruvate; Acetyl-CoA; Acetate; Oxaloacetate; Succinate; Formate; Thiamin diphosphate; Phosphoenolpyruvate; Malonyl-CoA; Acetaldehyde; Fumarate; (S)-Malate; (S)-Lactate; Acetyl phosphate; (R)-Lactate; Acetoacetyl-CoA; (S)-Lactaldehyde; Ethanol; Methylglyoxal; (R)-Lactaldehyde; (R)-2-Hydroxybutane-1,2,4-tricarboxylate; (R)-2-Ethylmalate; alpha-Isopropylmalate; Acetylenedicarboxylate; (R)-S-Lactoylglutathione; 2-Hydroxyethylenedicarboxylate; 2-(alpha-Hydroxyethyl)thiamine diphosphate; Acetyl adenylate; 2-Propylmalate; Enzyme N6-(lipoyl)lysine; Enzyme N6-(dihydrolipoyl)lysine; [Dihydrolipoyllysine-residue acetyltransferase] S-acetyldihydrolipoyllysine

## Related pathways
  Glycolysis / Gluconeogenesis; Citrate cycle (TCA cycle); Fatty acid biosynthesis; Alanine, aspartate and glutamate metabolism; Glycine, serine and threonine metabolism; Valine, leucine and isoleucine biosynthesis; Lysine biosynthesis; Glyoxylate and dicarboxylate metabolism; Propanoate metabolism; Butanoate metabolism; Nicotinate and nicotinamide metabolism; Biosynthesis of enediyne antibiotics
